# CDH4
Organism: Equus caballus

Receptors in cell-cell communication lists:
CDH2: listed by ConnectomeDB2025; inferred from the human pair; PMID 10662782
CDH4: listed by ConnectomeDB2025; inferred from the human pair; PMID 1712604
KLRG1: listed by ConnectomeDB2025; inferred from the human pair; PMID 16461340